Organism: Salinomyces thailandicus. Proteins placed by automatic annotation (unreviewed entries).

Member: thymidylate synthase (EC 2.1.1.45). Genes: B0A50_02157 (A0A4U0U9F7)
  dUMP + (6R)-5,10-methylene-5,6,7,8-tetrahydrofolate = 7,8-dihydrofolate + dTMP [RHEA:12104]

Pathway: dTTP biosynthesis (pyrimidine metabolism) in Salinomyces thailandicus.
